Ribosome 50S subunit in Pigmentibacter JX0631

Genome GCF_029873255.1 (Bdellovibrionota); 28 of 33 orthologous groups present.

- RplA, Ribosomal protein L1 (COG0081): QEJ31_RS03815 (WP_158998137.1, 232 aa)
- RplB, Ribosomal protein L2 (COG0090): QEJ31_RS03860 (WP_158998130.1, 275 aa)
- RplC, Ribosomal protein L3 (COG0087): QEJ31_RS03845 (WP_280592475.1, 173 aa)
- RplD, Ribosomal protein L4 (COG0088): QEJ31_RS03850 (WP_158998132.1, 198 aa)
- RplE, Ribosomal protein L5 (COG0094): QEJ31_RS03900 (WP_280593268.1, 175 aa)
- RplF, Ribosomal protein L6P/L9E (COG0097): QEJ31_RS03915 (WP_280592480.1, 179 aa)
- RplI, Ribosomal protein L9 (COG0359): QEJ31_RS02235 (WP_280592165.1, 148 aa)
- RplJ, Ribosomal protein L10 (COG0244): QEJ31_RS03820 (WP_280592472.1, 172 aa)
- RplK, Ribosomal protein L11 (COG0080): QEJ31_RS03810 (WP_158998575.1, 141 aa)
- RplL, Ribosomal protein L7/L12 (COG0222): QEJ31_RS03825 (WP_280592473.1, 124 aa)
- RplM, Ribosomal protein L13 (COG0102): QEJ31_RS09500 (WP_280589616.1, 148 aa)
- RplO, Ribosomal protein L15 (COG0200): QEJ31_RS03935 (WP_158998118.1, 139 aa)
- RplP, Ribosomal protein L16/L10AE (COG0197): QEJ31_RS03880 (WP_158998126.1, 142 aa)
- RplQ, Ribosomal protein L17 (COG0203): QEJ31_RS03975 (WP_280592484.1, 132 aa)
- RplR, Ribosomal protein L18 (COG0256): QEJ31_RS03920 (WP_280592481.1, 120 aa)
- RplS, Ribosomal protein L19 (COG0335): QEJ31_RS06260 (WP_280592932.1, 134 aa)
- RplT, Ribosomal protein L20 (COG0292): QEJ31_RS06270 (WP_280592933.1, 119 aa)
- RplU, Ribosomal protein L21 (COG0261): QEJ31_RS09260 (WP_280589544.1, 121 aa)
- RplW, Ribosomal protein L23 (COG0089): QEJ31_RS03855 (WP_280592476.1, 108 aa)
- RplY, Ribosomal protein L25 (general stress protein Ctc) (COG1825): QEJ31_RS10690 (WP_280590009.1, 182 aa)
- RpmA, Ribosomal protein L27 (COG0211): QEJ31_RS09265 (WP_158999810.1, 88 aa)
- RpmB, Ribosomal protein L28 (COG0227): QEJ31_RS14035 (WP_280591064.1, 76 aa)
- RpmD, Ribosomal protein L30/L7E (COG1841): QEJ31_RS03930 (WP_158998119.1, 65 aa)
- RpmE, Ribosomal protein L31 (COG0254): QEJ31_RS05840 (WP_158999405.1, 73 aa)
- RpmG, Ribosomal protein L33 (COG0267): QEJ31_RS01645 (WP_158998551.1, 55 aa)
- RpmH, Ribosomal protein L34 (COG0230): QEJ31_RS09730 (WP_280589697.1, 50 aa)
- RpmI, Ribosomal protein L35 (COG0291): QEJ31_RS06275 (WP_158999483.1, 85 aa)
- RpmJ, Ribosomal protein L36 (COG0257): QEJ31_RS03955 (WP_130610638.1, 37 aa)
Not found in this genome: RplN (COG0093), RplV (COG0091), RplX (COG0198), RpmC (COG0255), RpmF (COG0333)
